Styrene degradation - Gloeocapsopsis dulcis
KEGG pathway gdu00643
Organism: Gloeocapsopsis dulcis (Prokaryotes > Bacteria > Cyanobacteriota > Gloeocapsopsis)
Projected from a reference pathway through KEGG orthologs, so not all of it need apply to this organism.
Class: Metabolism > Xenobiotics biodegradation and metabolism

Reactions
  Acrylonitrile => Acrylamide. Acrylamide <=> Acrylonitrile + H2O (R05379, EC 4.2.1.84). Catalysed by nitrile hydratase subunit alpha: nthA (P0S91_26125), nthA (P0S91_26705); nitrile hydratase subunit beta: P0S91_26135, nthB (P0S91_26710).
  Acrylamide => Acrylic acid. Acrylic acid + Ammonia <=> Acrylamide + H2O (R05551, EC 3.5.1.4). Catalysed by amidase: P0S91_24790, P0S91_26695, P0S91_00805, P0S91_05000.
  Phenylacetonitrile => 2-Phenylacetamide. Phenylacetonitrile + H2O <=> 2-Phenylacetamide (R07854, EC 4.2.1.84). Catalysed by nitrile hydratase subunit alpha: nthA; nitrile hydratase subunit beta: P0S91_26135, nthB.
  2-Phenylacetamide => Phenylacetic acid. 2-Phenylacetamide + H2O <=> Phenylacetic acid + Ammonia (R02540, EC 3.5.1.4). Catalysed by amidase: P0S91_24790, P0S91_26695, P0S91_00805, P0S91_05000.

Compounds on the reference map, across all species
Fumarate; Acetoacetate; (S)-Lactate; Acrylic acid; Homogentisate; 2-Hydroxy-2,4-pentadienoate; Phenylacetaldehyde; Lactoyl-CoA; Propenoyl-CoA; 4-Maleylacetoacetate; 4-Fumarylacetoacetate; Acrylamide; Acrylonitrile; 2-Phenylacetamide; 3-Hydroxyphenylacetate; 2-Hydroxyphenylacetate; Styrene; Styrene-cis-2,3-dihydrodiol; 3-Vinylcatechol; Phenylacetic acid; 2-Hydroxy-6-oxoocta-2,4,7-trienoate; Phenylacetonitrile; (Z)-Phenylacetaldehyde oxime; (S)-2-Phenyloxirane

Related pathways
  Citrate cycle (TCA cycle); Phenylalanine metabolism; Benzoate degradation; Pyruvate metabolism; Propanoate metabolism
